Pathway: Peptidoglycan biosynthesis - Fuscovulum ytuae
KEGG pathway fyt00550
Organism: Fuscovulum ytuae (Prokaryotes > Bacteria > Alphaproteobacteria > Fuscovulum)
The steps and any description are KEGG's general ones. This genome's genes are matched to them by orthology.
Only part of this genome's gene assignments is listed here.
Class: Metabolism > Glycan biosynthesis and metabolism

Peptidoglycan is a macromolecule made of long aminosugar strands cross-linked by short peptides. It forms the cell wall in bacteria surrounding the cytoplasmic membrane. The glycan strands are typically comprised of repeating N-acetylglucosamine (GlcNAc) and N-acetylmuramic acid (MurNAc) disaccharides. Each MurNAc is linked to a peptide of three to five amino acid residues. Disaccharide subunits are first assembled on the cytoplasmic side of the bacterial membrane on a polyisoprenoid anchor (lipid I and II). Polymerization of disaccharide subunits by transglycosylases and cross-linking of glycan strands by transpeptidases occur on the other side of the membrane. Bacterial cell wall biosynthesis inhibitors form a major class of antibiotics.

Reactions:
- UDP-N-acetyl-alpha-D-glucosamine => UDP-N-acetyl-3-(1-carboxyvinyl)-D-glucosamine. Phosphoenolpyruvate + UDP-N-acetyl-alpha-D-glucosamine <=> UDP-N-acetyl-3-(1-carboxyvinyl)-D-glucosamine + Orthophosphate (R00660, EC 2.5.1.7). Catalysed by UDP-N-acetylglucosamine 1-carboxyvinyltransferase: murA (QF092_17610).
- UDP-N-acetyl-3-(1-carboxyvinyl)-D-glucosamine => UDP-N-acetylmuramate. UDP-N-acetylmuramate + NAD+ <=> UDP-N-acetyl-3-(1-carboxyvinyl)-D-glucosamine + NADH + H+ (R03191, EC 1.3.1.98). Catalysed by UDP-N-acetylmuramate dehydrogenase: murB (QF092_00040).
- UDP-N-acetylmuramate => UDP-N-acetylmuramoyl-L-alanine. ATP + UDP-N-acetylmuramate + L-Alanine <=> ADP + Orthophosphate + UDP-N-acetylmuramoyl-L-alanine (R03193, EC 6.3.2.8). Catalysed by UDP-N-acetylmuramate--alanine ligase: murC (QF092_00030).
- UDP-N-acetylmuramoyl-L-alanine => UDP-N-acetylmuramoyl-L-alanyl-D-glutamate. ATP + UDP-N-acetylmuramoyl-L-alanine + D-Glutamate <=> ADP + Orthophosphate + UDP-N-acetylmuramoyl-L-alanyl-D-glutamate (R02783, EC 6.3.2.9). Catalysed by UDP-N-acetylmuramoylalanine--D-glutamate ligase: murD (QF092_18585).
- UDP-N-acetylmuramoyl-L-alanyl-gamma-D-glutamyl-L-lysine + D-Alanyl-D-alanine => UDPMurNAc(oyl-L-Ala-D-gamma-Glu-L-Lys-D-Ala-D-Ala). ATP + UDP-N-acetylmuramoyl-L-alanyl-gamma-D-glutamyl-L-lysine + D-Alanyl-D-alanine <=> ADP + Orthophosphate + UDPMurNAc(oyl-L-Ala-D-gamma-Glu-L-Lys-D-Ala-D-Ala) (R04573, EC 6.3.2.10). Catalysed by UDP-N-acetylmuramoyl-tripeptide--D-alanyl-D-alanine ligase: murF (QF092_07695).
- UDPMurNAc(oyl-L-Ala-D-gamma-Glu-L-Lys-D-Ala-D-Ala) + di-trans,poly-cis-Undecaprenyl phosphate => MurAc(oyl-L-Ala-D-gamma-Glu-L-Lys-D-Ala-D-Ala)-diphospho-undecaprenol. UDPMurNAc(oyl-L-Ala-D-gamma-Glu-L-Lys-D-Ala-D-Ala) + di-trans,poly-cis-Undecaprenyl phosphate <=> UMP + MurAc(oyl-L-Ala-D-gamma-Glu-L-Lys-D-Ala-D-Ala)-diphospho-undecaprenol (R05629, EC 2.7.8.13). Catalysed by phospho-N-acetylmuramoyl-pentapeptide-transferase: mraY (QF092_07690).
- MurAc(oyl-L-Ala-D-gamma-Glu-L-Lys-D-Ala-D-Ala)-diphospho-undecaprenol => Undecaprenyl-diphospho-N-acetylmuramoyl-(N-acetylglucosamine)-L-alanyl-gamma-D-glutamyl-L-lysyl-D-alanyl-D-alanine. MurAc(oyl-L-Ala-D-gamma-Glu-L-Lys-D-Ala-D-Ala)-diphospho-undecaprenol + UDP-N-acetyl-alpha-D-glucosamine <=> Undecaprenyl-diphospho-N-acetylmuramoyl-(N-acetylglucosamine)-L-alanyl-gamma-D-glutamyl-L-lysyl-D-alanyl-D-alanine + UDP (R05662, EC 2.4.1.227). Catalysed by UDP-N-acetylglucosamine--N-acetylmuramyl-(pentapeptide) pyrophosphoryl-undecaprenol N-acetylglucosamine transferase: QF092_00025.
- UDP-N-acetylmuramoyl-L-alanyl-D-glutamate => UDP-N-acetylmuramoyl-L-alanyl-gamma-D-glutamyl-meso-2,6-diaminopimelate. ATP + UDP-N-acetylmuramoyl-L-alanyl-D-glutamate + meso-2,6-Diaminoheptanedioate <=> ADP + Orthophosphate + UDP-N-acetylmuramoyl-L-alanyl-gamma-D-glutamyl-meso-2,6-diaminopimelate (R02788, EC 6.3.2.13). Catalysed by UDP-N-acetylmuramoyl-L-alanyl-D-glutamate--2,6-diaminopimelate ligase: QF092_07700.
- UDP-N-acetylmuramoyl-L-alanyl-gamma-D-glutamyl-meso-2,6-diaminopimelate + D-Alanyl-D-alanine => UDP-N-acetylmuramoyl-L-alanyl-D-glutamyl-6-carboxy-L-lysyl-D-alanyl-D-alanine. ATP + UDP-N-acetylmuramoyl-L-alanyl-gamma-D-glutamyl-meso-2,6-diaminopimelate + D-Alanyl-D-alanine <=> ADP + Orthophosphate + UDP-N-acetylmuramoyl-L-alanyl-D-glutamyl-6-carboxy-L-lysyl-D-alanyl-D-alanine (R04617, EC 6.3.2.10). Catalysed by UDP-N-acetylmuramoyl-tripeptide--D-alanyl-D-alanine ligase: murF.
- UDP-N-acetylmuramoyl-L-alanyl-D-glutamyl-6-carboxy-L-lysyl-D-alanyl-D-alanine + di-trans,poly-cis-Undecaprenyl phosphate => Undecaprenyl-diphospho-N-acetylmuramoyl-L-alanyl-D-glutamyl-meso-2,6-diaminopimeloyl-D-alanyl-D-alanine. UDP-N-acetylmuramoyl-L-alanyl-D-glutamyl-6-carboxy-L-lysyl-D-alanyl-D-alanine + di-trans,poly-cis-Undecaprenyl phosphate <=> UMP + Undecaprenyl-diphospho-N-acetylmuramoyl-L-alanyl-D-glutamyl-meso-2,6-diaminopimeloyl-D-alanyl-D-alanine (R05630, EC 2.7.8.13). Catalysed by phospho-N-acetylmuramoyl-pentapeptide-transferase: mraY.
- Undecaprenyl-diphospho-N-acetylmuramoyl-L-alanyl-D-glutamyl-meso-2,6-diaminopimeloyl-D-alanyl-D-alanine => Undecaprenyl-diphospho-N-acetylmuramoyl-(N-acetylglucosamine)-L-alanyl-D-glutamyl-meso-2,6-diaminopimeloyl-D-alanyl-D-alanine. Undecaprenyl-diphospho-N-acetylmuramoyl-L-alanyl-D-glutamyl-meso-2,6-diaminopimeloyl-D-alanyl-D-alanine + UDP-N-acetyl-alpha-D-glucosamine <=> Undecaprenyl-diphospho-N-acetylmuramoyl-(N-acetylglucosamine)-L-alanyl-D-glutamyl-meso-2,6-diaminopimeloyl-D-alanyl-D-alanine + UDP (R05032, EC 2.4.1.227). Catalysed by UDP-N-acetylglucosamine--N-acetylmuramyl-(pentapeptide) pyrophosphoryl-undecaprenol N-acetylglucosamine transferase: QF092_00025.
- UDP-N-acetyl-3-(1-carboxyvinyl)-D-glucosamine => UDP-N-acetylmuramate. UDP-N-acetylmuramate + NADP+ <=> UDP-N-acetyl-3-(1-carboxyvinyl)-D-glucosamine + NADPH + H+ (R03192, EC 1.3.1.98). Catalysed by UDP-N-acetylmuramate dehydrogenase: murB.
- D-Alanine <=> D-Alanyl-D-alanine. ATP + 2 D-Alanine <=> ADP + Orthophosphate + D-Alanyl-D-alanine (R01150, EC 6.3.2.4). Catalysed by D-alanine-D-alanine ligase: QF092_00045.
- trans,trans-Farnesyl diphosphate => di-trans,poly-cis-Undecaprenyl diphosphate. trans,trans-Farnesyl diphosphate + 8 Isopentenyl diphosphate <=> di-trans,poly-cis-Undecaprenyl diphosphate + 8 Diphosphate (R06447, EC 2.5.1.31). Catalysed by undecaprenyl diphosphate synthase: uppS (QF092_02400).
- di-trans,poly-cis-Undecaprenyl diphosphate => di-trans,poly-cis-Undecaprenyl phosphate. di-trans,poly-cis-Undecaprenyl diphosphate + H2O <=> di-trans,poly-cis-Undecaprenyl phosphate + Orthophosphate (R05627, EC 3.6.1.27). Catalysed by undecaprenyl-diphosphatase: QF092_12420.

Other genes on the map:
- QF092_07705: penicillin-binding protein 2 [K03587; EC 3.4.16.4]
- QF092_00020: putative peptidoglycan glycosyltransferase FtsW [K03588; EC 2.4.99.28]
- mtgA (QF092_12400): monofunctional biosynthetic peptidoglycan transglycosylase [K03814; EC 2.4.99.28]
- QF092_03435: PBP1A family penicillin-binding protein [K05366; EC 2.4.99.28, 3.4.16.4]
- pbpC (QF092_11310): penicillin-binding protein 1C [K05367; EC 2.4.99.28]
- mrdA (QF092_18180): penicillin-binding protein 2 [K05515; EC 3.4.16.4]
- rodA (QF092_18175): rod shape-determining protein RodA [K05837; EC 2.4.99.28]
- QF092_00395: D-alanyl-D-alanine carboxypeptidase family protein [K07258; EC 3.4.16.4]
- QF092_15115: serine hydrolase [K07258; EC 3.4.16.4]
- dacB (QF092_09335): D-alanyl-D-alanine carboxypeptidase\/D-alanyl-D-alanine-endopeptidase [K07259; EC 3.4.16.4, 3.4.21.-]
